# Citrate cycle (TCA cycle) - Natrarchaeobaculum sulfurireducens AArc-Mg
KEGG pathway nag00020
Organism: Natrarchaeobaculum sulfurireducens AArc-Mg (Prokaryotes > Archaea > Methanobacteriota > Natrarchaeobaculum)
Derived from the reference map by orthology, which does not show that the pathway is active here.
Class: Metabolism > Carbohydrate metabolism

The citrate cycle (TCA cycle, Krebs cycle) is an important aerobic pathway for the final steps of the oxidation of carbohydrates and fatty acids. The cycle starts with acetyl-CoA, the activated form of acetate, derived from glycolysis and pyruvate oxidation for carbohydrates and from beta oxidation of fatty acids. The two-carbon acetyl group in acetyl-CoA is transferred to the four-carbon compound of oxaloacetate to form the six-carbon compound of citrate. In a series of reactions two carbons in citrate are oxidized to CO2 and the reaction pathway supplies NADH for use in the oxidative phosphorylation and other metabolic processes. The pathway also supplies important precursor metabolites including 2-oxoglutarate. At the end of the cycle the remaining four-carbon part is transformed back to oxaloacetate. According to the genome sequence data, many organisms seem to lack genes for the full cycle, but contain genes for specific segments.

[Citrate cycle (TCA cycle, Krebs cycle) (module M00009, complete in this genome)]
(1) Acetyl-CoA + Oxaloacetate <=> Citrate. Citrate + CoA <=> Acetyl-CoA + H2O + Oxaloacetate (R00351, EC 2.3.3.1). Catalysed by citrate synthase: AArcMg_2950.
(2) Citrate <=> Isocitrate. Citrate <=> cis-Aconitate + H2O (R01325, EC 4.2.1.3). Catalysed by aconitate hydratase: AArcMg_2929, AArcMg_1683. Then: Isocitrate <=> cis-Aconitate + H2O (R01900, EC 4.2.1.3). Catalysed by aconitate hydratase: AArcMg_2929, AArcMg_1683. Alternatively: Citrate <=> Isocitrate (R01324, EC 4.2.1.3). Catalysed by aconitate hydratase: AArcMg_2929, AArcMg_1683.
(3) Isocitrate => 2-Oxoglutarate. Isocitrate + NADP+ <=> Oxalosuccinate + NADPH + H+ (R01899, EC 1.1.1.42). Catalysed by isocitrate dehydrogenase: AArcMg_3181. Then: Oxalosuccinate <=> 2-Oxoglutarate + CO2 (R00268, EC 1.1.1.42). Catalysed by isocitrate dehydrogenase: AArcMg_3181. Alternatively: Isocitrate + NADP+ <=> 2-Oxoglutarate + CO2 + NADPH + H+ (R00267, EC 1.1.1.42). Catalysed by isocitrate dehydrogenase: AArcMg_3181.
(4) 2-Oxoglutarate + Enzyme N6-(lipoyl)lysine => [Dihydrolipoyllysine-residue succinyltransferase] S-succinyldihydrolipoyllysine. Reaction R00621 then R03316 or R01700. No gene is listed for this step.
(5) [Dihydrolipoyllysine-residue succinyltransferase] S-succinyldihydrolipoyllysine <=> Succinyl-CoA + Enzyme N6-(dihydrolipoyl)lysine. Reaction R02570. No gene is listed for this step.
(6) Enzyme N6-(dihydrolipoyl)lysine <=> Enzyme N6-(lipoyl)lysine. Enzyme N6-(dihydrolipoyl)lysine + NAD+ <=> Enzyme N6-(lipoyl)lysine + NADH + H+ (R07618, EC 1.8.1.4). Catalysed by dihydrolipoyl dehydrogenase: AArcMg_3442.
  Alternative to steps 4-5: 2-Oxoglutarate <=> Succinyl-CoA. 2 Reduced ferredoxin + Succinyl-CoA + CO2 + 2 H+ <=> 2 Oxidized ferredoxin + 2-Oxoglutarate + CoA (R01197, EC 1.2.7.11, 1.2.7.3). Catalysed by 2-oxoglutarate/2-oxoacid ferredoxin oxidoreductase subunit alpha: AArcMg_2035; 2-oxoglutarate/2-oxoacid ferredoxin oxidoreductase subunit beta: AArcMg_2036.
(7) Succinyl-CoA <=> Succinate. ATP + Succinate + CoA <=> ADP + Orthophosphate + Succinyl-CoA (R00405, EC 6.2.1.5). Catalysed by succinyl-CoA synthetase alpha subunit: AArcMg_2449; succinyl-CoA synthetase beta subunit: AArcMg_2450.
(8) Succinate <=> Fumarate. Quinone + Succinate <=> Hydroquinone + Fumarate (R02164, EC 1.3.5.1). Catalysed by succinate dehydrogenase flavoprotein subunit: AArcMg_3361, AArcMg_1333, AArcMg_1343; succinate dehydrogenase iron-sulfur subunit: AArcMg_1342; succinate dehydrogenase cytochrome b subunit: AArcMg_1340; succinate dehydrogenase membrane anchor subunit: AArcMg_1341.
(9) Fumarate <=> (S)-Malate. (S)-Malate <=> Fumarate + H2O (R01082, EC 4.2.1.2). Catalysed by fumarate hydratase, class II: AArcMg_1904.
(10) (S)-Malate <=> Oxaloacetate. (S)-Malate + NAD+ <=> Oxaloacetate + NADH + H+ (R00342, EC 1.1.1.37). Catalysed by malate dehydrogenase: AArcMg_0044.

[Pyruvate oxidation, pyruvate => acetyl-CoA (module M00307, complete in this genome)]
(1) Pyruvate + Thiamin diphosphate => 2-(alpha-Hydroxyethyl)thiamine diphosphate. Pyruvate + Thiamin diphosphate <=> 2-(alpha-Hydroxyethyl)thiamine diphosphate + CO2 (R00014, EC 1.2.4.1). Catalysed by pyruvate dehydrogenase E1 component subunit alpha: AArcMg_2739, AArcMg_3445; pyruvate dehydrogenase E1 component subunit beta: AArcMg_3444.
(2) 2-(alpha-Hydroxyethyl)thiamine diphosphate + Enzyme N6-(lipoyl)lysine <=> [Dihydrolipoyllysine-residue acetyltransferase] S-acetyldihydrolipoyllysine + Thiamin diphosphate (R03270, EC 1.2.4.1). Catalysed by pyruvate dehydrogenase E1 component subunit alpha: AArcMg_2739, AArcMg_3445; pyruvate dehydrogenase E1 component subunit beta: AArcMg_3444.
(3) [Dihydrolipoyllysine-residue acetyltransferase] S-acetyldihydrolipoyllysine <=> Acetyl-CoA + Enzyme N6-(dihydrolipoyl)lysine. Acetyl-CoA + Enzyme N6-(dihydrolipoyl)lysine <=> CoA + [Dihydrolipoyllysine-residue acetyltransferase] S-acetyldihydrolipoyllysine (R02569, EC 2.3.1.12). Catalysed by pyruvate dehydrogenase E2 component (dihydrolipoyllysine-residue acetyltransferase): AArcMg_3443.
  Alternative to steps 1-3: Pyruvate => Acetyl-CoA. Pyruvate + CoA + NAD+ <=> Acetyl-CoA + CO2 + NADH + H+ (R00209, EC 1.2.1.104). Catalysed by pyruvate dehydrogenase E1 component subunit alpha: AArcMg_2739, AArcMg_3445; pyruvate dehydrogenase E1 component subunit beta: AArcMg_3444; dihydrolipoyl dehydrogenase: AArcMg_3442; pyruvate dehydrogenase E2 component (dihydrolipoyllysine-residue acetyltransferase): AArcMg_3443. Alternatively: 2 Reduced ferredoxin + Acetyl-CoA + CO2 + 2 H+ <=> 2 Oxidized ferredoxin + Pyruvate + CoA (R01196, EC 1.2.7.1, 1.2.7.11). Catalysed by pyruvate ferredoxin oxidoreductase alpha subunit: AArcMg_1570; pyruvate ferredoxin oxidoreductase beta subunit: AArcMg_1571; 2-oxoglutarate/2-oxoacid ferredoxin oxidoreductase subunit alpha: AArcMg_2035; 2-oxoglutarate/2-oxoacid ferredoxin oxidoreductase subunit beta: AArcMg_2036.
(4) Enzyme N6-(dihydrolipoyl)lysine <=> Enzyme N6-(lipoyl)lysine. Reaction R07618 (AArcMg_3442), as in step 6 of module M00009.

[Further reactions]
  Oxaloacetate => Phosphoenolpyruvate. ATP + Oxaloacetate <=> ADP + Phosphoenolpyruvate + CO2 (R00341, EC 4.1.1.49). Catalysed by phosphoenolpyruvate carboxykinase (ATP): AArcMg_1831.

[Compounds on the reference map, across all species]
Pyruvate; Acetyl-CoA; 2-Oxoglutarate; Oxaloacetate; Succinate; Thiamin diphosphate; Phosphoenolpyruvate; Succinyl-CoA; Fumarate; (S)-Malate; Citrate; Isocitrate; cis-Aconitate; 2-(alpha-Hydroxyethyl)thiamine diphosphate; Oxalosuccinate; 3-Carboxy-1-hydroxypropyl-ThPP; Enzyme N6-(lipoyl)lysine; Enzyme N6-(dihydrolipoyl)lysine; [Dihydrolipoyllysine-residue succinyltransferase] S-succinyldihydrolipoyllysine; [Dihydrolipoyllysine-residue acetyltransferase] S-acetyldihydrolipoyllysine

[Modules complete in this genome]
  Citrate cycle, first carbon oxidation, oxaloacetate => 2-oxoglutarate (M00010)
  Citrate cycle, second carbon oxidation, 2-oxoglutarate => oxaloacetate (M00011)
  Gluconeogenesis, oxaloacetate => fructose-6P (M00003)
  Citrate cycle (TCA cycle, Krebs cycle) (M00009)
  Pyruvate oxidation, pyruvate => acetyl-CoA (M00307)

[Related pathways]
  Glycolysis / Gluconeogenesis; Ascorbate and aldarate metabolism; Fatty acid biosynthesis; Fatty acid degradation; Oxidative phosphorylation; Arginine biosynthesis; Alanine, aspartate and glutamate metabolism; Valine, leucine and isoleucine degradation; Tyrosine metabolism; D-Amino acid metabolism; Glyoxylate and dicarboxylate metabolism
